Glycine and Serine Metabolism in Fibrella aestuarina BUZ 2
Subsystem of EMBL GEMs Fibrella aestuarina BUZ 2, a genome-scale metabolic model of Fibrella aestuarina BUZ 2. It holds 8 reactions and 10 genes.
The model file names no subsystems; reactions are grouped by the subsystem or pathway that their identifiers have in BiGG, VMH, KEGG or MetaCyc, so a group may be only a fragment of its pathway.

reaction | equation | compartment | EC | gene rule | PMID
DSERDHr: D-serine dehydrogenase | Nicotinamide adenine dinucleotide phosphate + D-Serine <-> 2-Aminomalonate semialdehyde + H+ + Nicotinamide adenine dinucleotide phosphate - reduced | cytosol | - | WP_015333630.1 | -
LSERDHr: L-serine dehydrogenase | Nicotinamide adenine dinucleotide phosphate + L-Serine <-> 2-Aminomalonate semialdehyde + H+ + Nicotinamide adenine dinucleotide phosphate - reduced | cytosol | 1.1.1.276 | WP_015330676.1 or WP_015333630.1 | -
GHMT2r: Glycine hydroxymethyltransferase, reversible | L-Serine + 5,6,7,8-Tetrahydrofolate <-> Glycine + H2O + 5,10-Methylenetetrahydrofolate | cytosol | 2.1.2.1 | WP_015330350.1 | -
GLYAT: Glycine C-acetyltransferase | Acetyl-CoA + Glycine <-> L-2-Amino-3-oxobutanoate + Coenzyme A | cytosol | 2.3.1.37 | WP_015333566.1 or WP_041258400.1 | -
GLYCK2: Glycerate kinase | ATP + (R)-Glycerate -> D-Glycerate 2-phosphate + ADP + H+ | cytosol | 2.7.1.31 | WP_015332442.1 | -
PGCD: Phosphoglycerate dehydrogenase | 3-Phospho-D-glycerate + Nicotinamide adenine dinucleotide -> 3-Phosphohydroxypyruvate + H+ + Nicotinamide adenine dinucleotide - reduced | cytosol | 1.1.1.95 | WP_015333259.1 or WP_015333917.1 | -
PSERT: Phosphoserine transaminase | 3-Phosphohydroxypyruvate + L-Glutamate -> 2-Oxoglutarate + O-Phospho-L-serine | cytosol | 2.6.1.52 | WP_015332794.1 | -
SERD_L: L-serine deaminase | L-Serine -> Ammonium + Pyruvate | cytosol | 4.3.1.19 | WP_015332684.1 | -